A KEGG organism pathway
Organism: Stereum hirsutum (Eukaryotes > Fungi > Basidiomycetes > Agaricomycetes)
Genes are placed on KEGG's reference pathway by orthology. The organism may not use every step.

Reaction sequence 1:
1) GDP-mannose => GDP-4-dehydro-6-deoxy-D-mannose. GDP-mannose <=> GDP-4-dehydro-6-deoxy-D-mannose + H2O (R00888, EC 4.2.1.47). Catalysed by GDPmannose 4,6-dehydratase: STEHIDRAFT_121109.
2) GDP-4-dehydro-6-deoxy-D-mannose => GDP-L-fucose. GDP-L-fucose + NADP+ <=> GDP-4-dehydro-6-deoxy-D-mannose + NADPH + H+ (R05692, EC 1.1.1.271). Catalysed by GDP-L-fucose synthase: STEHIDRAFT_96614.

Further reactions:
UDP-glucose => UDP-glucuronate. UDP-glucose + H2O + 2 NAD+ <=> UDP-glucuronate + 2 NADH + 2 H+ (R00286, EC 1.1.1.22). Catalysed by UDPglucose 6-dehydrogenase: STEHIDRAFT_78635.
D-Mannose 1-phosphate <=> GDP-mannose. GTP + D-Mannose 1-phosphate <=> Diphosphate + GDP-mannose (R00885, EC 2.7.7.13). Catalysed by mannose-1-phosphate guanylyltransferase: STEHIDRAFT_143058, STEHIDRAFT_50858.
Ferricytochrome b5 => Ferrocytochrome b5. NADH + 2 Ferricytochrome b5 <=> NAD+ + 2 Ferrocytochrome b5 + H+ (R00100, EC 1.6.2.2). Catalysed by cytochrome-b5 reductase: STEHIDRAFT_141141, STEHIDRAFT_167787, STEHIDRAFT_83219.
D-Glucose 1-phosphate <=> UDP-glucose. UTP + D-Glucose 1-phosphate <=> Diphosphate + UDP-glucose (R00289, EC 2.7.7.9). Catalysed by UTP--glucose-1-phosphate uridylyltransferase: STEHIDRAFT_116737, STEHIDRAFT_135880.
N-Acetyl-alpha-D-glucosamine 1-phosphate => UDP-N-acetyl-alpha-D-glucosamine. UTP + N-Acetyl-alpha-D-glucosamine 1-phosphate <=> Diphosphate + UDP-N-acetyl-alpha-D-glucosamine (R00416, EC 2.7.7.23). Catalysed by UDP-N-acetylglucosamine/UDP-N-acetylgalactosamine diphosphorylase: STEHIDRAFT_149067.

The pathway described above: O-Antigen nucleotide sugar biosynthesis - Stereum hirsutum
KEGG pathway shs00541
Class: Metabolism > Glycan biosynthesis and metabolism

Modules complete in this genome:
GDP-L-Fuc biosynthesis, GDP-Man => GDP-L-Fuc (M01016)
